Biosynthesis of unsaturated fatty acids - Pectobacterium sinaloense
KEGG pathway psia01040
Organism: Pectobacterium sinaloense (Prokaryotes > Bacteria > Enterobacteria > Pectobacterium)
Projected from a reference pathway through KEGG orthologs, so not all of it need apply to this organism.
Only part of this genome's gene assignments is listed here.
Class: Metabolism > Lipid metabolism

[Reactions]
Palmitoyl-CoA => Hexadecanoic acid. Palmitoyl-CoA + H2O <=> CoA + Hexadecanoic acid (R01274, EC 3.1.2.20). Catalysed by acyl-CoA thioesterase II: tesB (ACSJGL_12990).
